Organism: Affinirhizobium rhizoryzae. Proteins placed by automatic annotation (unreviewed entries).

Sub-pathway: 3,4-dihydroxybenzoate from 3-dehydroquinate
Step 2 of 2: 3-dehydroshikimate dehydratase (EC 4.2.1.118). Genes: GGQ72_004183 (A0A7W6PSI8), GGQ72_003699 (A0A7W6PTF5)
  3-dehydroshikimate = 3,4-dihydroxybenzoate + H2O [RHEA:24848]

Pathway: 3,4-dihydroxybenzoate biosynthesis (aromatic compound metabolism) in Affinirhizobium rhizoryzae.
